Organism: Chelatococcus caeni. Proteins placed by automatic annotation (unreviewed entries).

Sub-pathway: CMP-3-deoxy-D-manno-octulosonate from 3-deoxy-D-manno-octulosonate and CTP
Step 1 of 1: 3-deoxy-manno-octulosonate cytidylyltransferase (EC 2.7.7.38). Genes: kdsB (GGR16_002255, A0A840C2R2)
  3-deoxy-alpha-D-manno-oct-2-ulosonate + CTP = CMP-3-deoxy-beta-D-manno-octulosonate + diphosphate [RHEA:23448]

Pathway: CMP-3-deoxy-D-manno-octulosonate biosynthesis (nucleotide-sugar biosynthesis) in Chelatococcus caeni.
